Organism: Calditerrivibrio nitroreducens DSM 19672, genome GCF_000183405.1 (Deferribacterota); 5 of 12 orthologous groups of one pathway present.

- MenE/FadK, O-succinylbenzoic acid-CoA ligase (COG0318; EC 6.2.1.26): CALNI_RS01430 (WP_013450419.1, 548 aa), CALNI_RS02780 (WP_245529731.1, 518 aa), CALNI_RS03580 (WP_013450840.1, 495 aa)
- FadM, 1,4-dihydroxy-2-naphthoyl-CoA hydrolase (COG0824; EC 3.1.2.28): CALNI_RS06855 (WP_013451479.1, 130 aa)
- MqnA, Chorismate dehydratase (COG1427; EC 4.2.1.151): CALNI_RS05940 (WP_013451305.1, 259 aa)
- MtnN, Futalosine hydrolase (COG0775; EC 3.2.2.26): CALNI_RS06875 (WP_013451483.1, 211 aa)
- MqnD, 1,4-dihydroxy-6-naphtoate synthase (COG2107; EC 4.1.-.-): CALNI_RS04560 (WP_013451035.1, 261 aa)
Not found in this genome: MenF (COG1169), MenD (COG1165), MenH (COG0596), MenC (COG1441), MenB (COG0447), MenA (COG1575), Add (COG1816)

Pathway or system: Menaquinone biosynthesis.
